L-lysine biosynthesis via DAP pathway in Mogibacterium diversum

Class: Amino-acid biosynthesis. Proteins placed by automatic annotation (unreviewed entries).

Sub-pathway: (S)-tetrahydrodipicolinate from L-aspartate
Step 1 of 4: aspartate kinase (EC 2.7.2.4). Genes: C5Q96_00630 (A0A2S0L2C9)
  L-aspartate + ATP = 4-phospho-L-aspartate + ADP [RHEA:23776]
Step 2 of 4: aspartate-semialdehyde dehydrogenase (EC 1.2.1.11). Genes: asd (C5Q96_00625, A0A2S0L2G8)
  L-aspartate 4-semialdehyde + phosphate + NADP(+) = 4-phospho-L-aspartate + NADPH + H(+) [RHEA:24284]
Step 4 of 4: 4-hydroxy-tetrahydrodipicolinate reductase (EC 1.17.1.8). Genes: dapB (C5Q96_01510, A0A2S0L2Y0)
  (S)-2,3,4,5-tetrahydrodipicolinate + NADP(+) + H2O = (2S,4S)-4-hydroxy-2,3,4,5-tetrahydrodipicolinate + NADPH + H(+) [RHEA:35331]
  (S)-2,3,4,5-tetrahydrodipicolinate + NAD(+) + H2O = (2S,4S)-4-hydroxy-2,3,4,5-tetrahydrodipicolinate + NADH + H(+) [RHEA:35323]

Not placed at a step:
Member: homoserine O-acetyltransferase (EC 2.3.1.31). Genes: metAA (C5Q96_01260, A0A2S0L2P7)
  L-homoserine + acetyl-CoA = O-acetyl-L-homoserine + CoA [RHEA:13701]
